Organism: Faecalibaculum rodentium. Proteins placed by automatic annotation (unreviewed entries).

Sub-pathway: 5,6,7,8-tetrahydrofolate from 7,8-dihydrofolate
Step 1 of 1: dihydrofolate reductase (EC 1.5.1.3). Genes: AALO17_16830 (A0A140DVZ0)
  (6S)-5,6,7,8-tetrahydrofolate + NADP(+) = 7,8-dihydrofolate + NADPH + H(+) [RHEA:15009]

Pathway: tetrahydrofolate biosynthesis (cofactor biosynthesis) in Faecalibaculum rodentium.
